Integration of energy metabolism

Organism: Canis familiaris
Source: Reactome R-CFA-163685; GO: regulation of generation of precursor metabolites and energy (GO:0043467)

Inferred computationally, by protein orthology, from the curated human pathway; names of forms and residue numbers follow that pathway's proteins.

References, PMID: 12626323, 15509864, 12721358, 12684532

Part of: Metabolism
Contains the pathways:
- Regulation of insulin secretion
- Glucagon signaling in metabolic regulation
- PKA-mediated phosphorylation of key metabolic factors
- Insulin effects increased synthesis of Xylulose-5-Phosphate
- AMPK inhibits chREBP transcriptional activation activity

Genes (sub-pathways included) (64): 1133, 1135, 7386, 7387, 7638, 9724, A0A8I3RYN2, ABCC8, ACSL3, ACSL4, ADCY5, ADCY6, ADIPOQ, ADIPOR2, ADRA2A, ADRA2C, CACNA1A, CACNA1C, CACNA1D, CACNA1E, CACNA2D2, CACNB2, CACNB3, CD36, FFAR1, GCG, GCGR, GLP1R, GNA11, GNA14, GNAQ, GNAS, GNB1, GNB2, GNB3, GNB4, GNB5, GNG11, GNG13, GNG2, GNG3, GNG4, GNG8, GNGT1, GNGT2, KCNJ11, KLHL12, LOC119877015, MARCKS, MLXIPL, PLCB1, PLCB2, PLCB3, PRKAA2, PRKAB2, PRKAG2, PRKCA, RAP1A, RAPGEF3, RAPGEF4, SLC2A1, SLC2A2, TALDO1, TKT